Nucleotide Metabolism in Clostridium tepidum IEH 97212
Subsystem of EMBL GEMs Clostridium tepidum IEH 97212, a genome-scale metabolic model of Clostridium tepidum IEH 97212. It holds 4 reactions and 4 genes.
The model file names no subsystems; reactions are grouped by the subsystem or pathway that their identifiers have in BiGG, VMH, KEGG or MetaCyc, so a group may be only a fragment of its pathway.

- AMP + Inorganic triphosphate <=> ADP + Diphosphate in the cytosol. Adenylate kinase (Inorganic triphosphate) (EC 2.7.4.3), encoded by WP_078025226.1.
- CMP + H+ + H2O => Ammonium + UMP in the cytosol. CMP deaminase (EC 3.5.4.12), encoded by WP_078023366.1.
- ATP + Ammonium + UTP => ADP + CTP + 2 H+ + Phosphate in the cytosol. CTP synthase  NH3 (EC 6.3.4.2), encoded by WP_078023340.1.
- H+ + H2O + 5-Methylcytosine <=> Ammonium + Thymine in the cytosol. 5-Methylcytosine aminohydrolase (EC 3.5.4.1), encoded by WP_078025180.1.

Genes: WP_078025226.1, WP_078023366.1, WP_078023340.1, WP_078025180.1